Toluene degradation - Streptomyces hygroscopicus subsp. jinggangensis TL01
KEGG pathway sho00623
Organism: Streptomyces hygroscopicus subsp. jinggangensis TL01 (Prokaryotes > Bacteria > Actinomycetota > Streptomyces)
Derived from the reference map by orthology, which does not show that the pathway is active here.
Class: Metabolism > Xenobiotics biodegradation and metabolism

Toluene degradation, toluene => benzoate (module M00538, partly present):
(1) Toluene => Benzyl alcohol. Reaction R02550. No gene is listed for this step.
(2) Benzyl alcohol => Benzaldehyde. Benzyl alcohol + NAD+ <=> Benzaldehyde + NADH + H+ (R01763, EC 1.1.1.90). Catalysed by aryl-alcohol dehydrogenase: SHJGH_8458.
(3) Benzaldehyde => Benzoate. Benzaldehyde + NAD+ + H2O <=> Benzoate + NADH + H+ (R01419, EC 1.2.1.28). Catalysed by benzaldehyde dehydrogenase (NAD): SHJGH_2118.

Further reactions:
3-Hydroxybenzaldehyde => 3-Hydroxybenzoate. 3-Hydroxybenzaldehyde + NAD+ + H2O <=> 3-Hydroxybenzoate + NADH + H+ (R07667, EC 1.2.1.28). Catalysed by benzaldehyde dehydrogenase (NAD): SHJGH_2118.
4-Hydroxybenzaldehyde => 4-Hydroxybenzoate. 4-Hydroxybenzaldehyde + NAD+ + H2O <=> 4-Hydroxybenzoate + NADH + H+ (R01293, EC 1.2.1.28). Catalysed by benzaldehyde dehydrogenase (NAD): SHJGH_2118.
2-Chloro-5-methylmaleylacetate => 5-Methylmaleylacetate. 2-Chloro-5-methylmaleylacetate + NADH + H+ <=> 5-Methylmaleylacetate + NAD+ + Hydrochloric acid (R09223, EC 1.3.1.32). Catalysed by maleylacetate reductase: SHJGH_8298.
5-Methylmaleylacetate => 2-Methyl-3-oxoadipate. 5-Methylmaleylacetate + NADH + H+ <=> 2-Methyl-3-oxoadipate + NAD+ (R09224, EC 1.3.1.32). Catalysed by maleylacetate reductase: SHJGH_8298.

Compounds on the reference map, across all species:
Succinyl-CoA; 4-Hydroxybenzoate; Benzoate; 3,4-Dihydroxybenzoate; Benzaldehyde; Benzoyl-CoA; Benzyl alcohol; 3-Hydroxybenzoate; 4-Hydroxybenzaldehyde; Toluene; 3-Cresol; 4-Cresol; o-Cresol; 4-Sulfobenzoate; 2,3-Dihydroxytoluene; 3-Hydroxybenzaldehyde; 3-Hydroxybenzyl alcohol; 3-Methyl-cis,cis-hexadienedioate; 3-Methylmuconolactone; 4-Methylmuconolactone; Toluene-cis-dihydrodiol; Toluene-4-sulfonate; 4-Sulfobenzyl alcohol; 4-Sulfobenzaldehyde; 4-Methylcatechol; Benzylsuccinate; Benzylsuccinyl-CoA; E-Phenylitaconyl-CoA; (2S)-[(R)-Hydroxy(phenyl)methyl]succinyl-CoA; (S)-2-Benzoylsuccinyl-CoA; 2,4-Dimethylphenol; 2,4-Dichlorotoluene; 4,6-Dichloro-3-methyl-cis-1,2-dihydroxycyclohexa-3,5-diene; 4,6-Dichloro-3-methylcatechol; 3,5-Dichloro-2-methylmuconate; 2-Chloro-5-methyl-cis-dienelactone; 2-Chloro-5-methylmaleylacetate; 5-Methylmaleylacetate; 2-Methyl-3-oxoadipate; 3,5-Dichloro-2-methylmuconolactone; 3-Chloro-2-methyldienelactone; 3-Chloro-2-methylmaleylacetate; 4-Methyl-3-oxoadipate-enol-lactone; 4-Methyl-3-oxoadipate; 4-Hydroxy-3-methylbenzaldehyde; 4-Hydroxy-3-methylbenzoate; 4-Hydroxyisophthalate

Related pathways:
Benzoate degradation; Xylene degradation
